Glycine and Serine Metabolism in Pseudooceanicola batsensis HTCC2597
Subsystem of EMBL GEMs Pseudooceanicola batsensis HTCC2597, a genome-scale metabolic model of Pseudooceanicola batsensis HTCC2597. It holds 8 reactions and 8 genes.
The model file names no subsystems; reactions are grouped by the subsystem or pathway that their identifiers have in BiGG, VMH, KEGG or MetaCyc, so a group may be only a fragment of its pathway.

1. Glycerate kinase (GLYCK2), EC 2.7.1.31
   ATP + (R)-Glycerate => D-Glycerate 2-phosphate + ADP + H+  (cytosol)
   Genes: WP_009807106.1

2. Phosphoglycerate dehydrogenase (PGCD), EC 1.1.1.95
   3-Phospho-D-glycerate + Nicotinamide adenine dinucleotide => 3-Phosphohydroxypyruvate + H+ + Nicotinamide adenine dinucleotide - reduced  (cytosol)
   Genes: WP_009807010.1 or WP_009807118.1

3. Phosphoserine transaminase (PSERT), EC 2.6.1.52
   3-Phosphohydroxypyruvate + L-Glutamate => 2-Oxoglutarate + O-Phospho-L-serine  (cytosol)
   Genes: WP_009807119.1

4. Phosphoserine phosphatase (L-serine) (PSP_L), EC 3.1.3.3
   H2O + O-Phospho-L-serine => Phosphate + L-Serine  (cytosol)
   Genes: WP_009806924.1

5. Glycine hydroxymethyltransferase, reversible (GHMT2r), EC 2.1.2.1
   L-Serine + 5,6,7,8-Tetrahydrofolate <=> Glycine + H2O + 5,10-Methylenetetrahydrofolate  (cytosol)
   Genes: WP_009805505.1

6. Glycine C-acetyltransferase (GLYAT), EC 2.3.1.37
   Acetyl-CoA + Glycine <=> L-2-Amino-3-oxobutanoate + Coenzyme A  (cytosol)

7. L-serine deaminase (SERD_L), EC 4.3.1.19
   L-Serine => Ammonium + Pyruvate  (cytosol)
   Genes: WP_009805973.1 or WP_009806561.1

8. D-serine deaminase (SERD_D), EC 4.3.1.18
   D-Serine => Ammonium + Pyruvate  (cytosol)
   Genes: WP_009805973.1